IMP biosynthesis via de novo pathway in Corticibacter populi

Class: Purine metabolism. Proteins placed by automatic annotation (unreviewed entries).

Sub-pathway: IMP from 5-formamido-1-(5-phospho-D-ribosyl)imidazole-4-carboxamide
Step 1 of 1: IMP cyclohydrolase (EC 3.5.4.10); phosphoribosylaminoimidazolecarboxamide formyltransferase (EC 2.1.2.3). Genes: purH (D8I35_16325, A0A3M6QM66)
  IMP + H2O = 5-formamido-1-(5-phospho-D-ribosyl)imidazole-4-carboxamide [RHEA:18445]
  (6R)-10-formyltetrahydrofolate + 5-amino-1-(5-phospho-beta-D-ribosyl)imidazole-4-carboxamide = 5-formamido-1-(5-phospho-D-ribosyl)imidazole-4-carboxamide + (6S)-5,6,7,8-tetrahydrofolate [RHEA:22192]

Sub-pathway: N(1)-(5-phospho-D-ribosyl)glycinamide from 5-phospho-alpha-D-ribose 1-diphosphate
Step 1 of 2: amidophosphoribosyltransferase (EC 2.4.2.14). Genes: purF (D8I35_02460, A0A3M6QYD8)
  5-phospho-beta-D-ribosylamine + L-glutamate + diphosphate = 5-phospho-alpha-D-ribose 1-diphosphate + L-glutamine + H2O [RHEA:14905]
Step 2 of 2: phosphoribosylamine--glycine ligase (EC 6.3.4.13). Genes: purD (D8I35_14180, A0A3M6QPP1)
  5-phospho-beta-D-ribosylamine + glycine + ATP = N(1)-(5-phospho-beta-D-ribosyl)glycinamide + ADP + phosphate + H(+) [RHEA:17453]

Sub-pathway: N(2)-formyl-N(1)-(5-phospho-D-ribosyl)glycinamide from N(1)-(5-phospho-D-ribosyl)glycinamide (10-formyl THF route)
Step 1 of 1: phosphoribosylglycinamide formyltransferase 1 (EC 2.1.2.2). Genes: purN (D8I35_03090, A0A3M6QYN4)
  N(1)-(5-phospho-beta-D-ribosyl)glycinamide + (6R)-10-formyltetrahydrofolate = N(2)-formyl-N(1)-(5-phospho-beta-D-ribosyl)glycinamide + (6S)-5,6,7,8-tetrahydrofolate + H(+) [RHEA:15053]

Sub-pathway: N(2)-formyl-N(1)-(5-phospho-D-ribosyl)glycinamide from N(1)-(5-phospho-D-ribosyl)glycinamide (formate route)
Step 1 of 1: phosphoribosylglycinamide formyltransferase 2 (EC 6.3.1.21). Genes: purT (D8I35_05680, A0A3M6R154)
  N(1)-(5-phospho-beta-D-ribosyl)glycinamide + formate + ATP = N(2)-formyl-N(1)-(5-phospho-beta-D-ribosyl)glycinamide + ADP + phosphate + H(+) [RHEA:24829]

Sub-pathway: 5-amino-1-(5-phospho-D-ribosyl)imidazole from N(2)-formyl-N(1)-(5-phospho-D-ribosyl)glycinamide
Step 1 of 2: phosphoribosylformylglycinamidine synthase (EC 6.3.5.3). Genes: purL (D8I35_08085, A0A3M6QTW9)
  N(2)-formyl-N(1)-(5-phospho-beta-D-ribosyl)glycinamide + L-glutamine + ATP + H2O = 2-formamido-N(1)-(5-O-phospho-beta-D-ribosyl)acetamidine + L-glutamate + ADP + phosphate + H(+) [RHEA:17129]
Step 2 of 2: phosphoribosylformylglycinamidine cyclo-ligase (EC 6.3.3.1). Genes: purM (D8I35_16465, A0A3M6QK43)
  2-formamido-N(1)-(5-O-phospho-beta-D-ribosyl)acetamidine + ATP = 5-amino-1-(5-phospho-beta-D-ribosyl)imidazole + ADP + phosphate + H(+) [RHEA:23032]

Sub-pathway: 5-amino-1-(5-phospho-D-ribosyl)imidazole-4-carboxylate from 5-amino-1-(5-phospho-D-ribosyl)imidazole (N5-CAIR route)
Step 1 of 2: 5-(carboxyamino)imidazole ribonucleotide synthase (EC 6.3.4.18). Genes: purK (D8I35_13110, A0A3M6QP06)
  5-amino-1-(5-phospho-beta-D-ribosyl)imidazole + hydrogencarbonate + ATP = 5-carboxyamino-1-(5-phospho-D-ribosyl)imidazole + ADP + phosphate + 2 H(+) [RHEA:19317]
Step 2 of 2: 5-(carboxyamino)imidazole ribonucleotide mutase (EC 5.4.99.18). Genes: purE (D8I35_13105, A0A3M6QQS6)
  5-carboxyamino-1-(5-phospho-D-ribosyl)imidazole + H(+) = 5-amino-1-(5-phospho-D-ribosyl)imidazole-4-carboxylate [RHEA:13193]

Sub-pathway: 5-amino-1-(5-phospho-D-ribosyl)imidazole-4-carboxamide from 5-amino-1-(5-phospho-D-ribosyl)imidazole-4-carboxylate
Step 1 of 2: phosphoribosylaminoimidazolesuccinocarboxamide synthase (EC 6.3.2.6). Genes: purC (D8I35_14470, A0A3M6QRN5)
  5-amino-1-(5-phospho-D-ribosyl)imidazole-4-carboxylate + L-aspartate + ATP = (2S)-2-[5-amino-1-(5-phospho-beta-D-ribosyl)imidazole-4-carboxamido]succinate + ADP + phosphate + 2 H(+) [RHEA:22628]
Step 2 of 2: adenylosuccinate lyase (EC 4.3.2.2). Genes: D8I35_13975 (A0A3M6QQX1)
  (2S)-2-[5-amino-1-(5-phospho-beta-D-ribosyl)imidazole-4-carboxamido]succinate = 5-amino-1-(5-phospho-beta-D-ribosyl)imidazole-4-carboxamide + fumarate [RHEA:23920]
  N(6)-(1,2-dicarboxyethyl)-AMP = fumarate + AMP [RHEA:16853]

Sub-pathway: formate from 10-formyl-5,6,7,8-tetrahydrofolate
Step 1 of 1: formyltetrahydrofolate deformylase (EC 3.5.1.10). Genes: purU (D8I35_02550, A0A3M6QYD4)
  (6R)-10-formyltetrahydrofolate + H2O = (6S)-5,6,7,8-tetrahydrofolate + formate + H(+) [RHEA:19833]
